A KEGG organism pathway
Organism: Bombella sp. ESL0368 (Prokaryotes > Bacteria > Alphaproteobacteria > Bombella)
The steps and any description are KEGG's general ones. This genome's genes are matched to them by orthology.

## Reactions
Ammonia => L-Glutamine. ATP + L-Glutamate + Ammonia <=> ADP + Orthophosphate + L-Glutamine (R00253, EC 6.3.1.2). Catalysed by glutamine synthetase: glnA (GN304_00135).
L-Glutamate <=> Ammonia. L-Glutamate + NADP+ + H2O <=> 2-Oxoglutarate + Ammonia + NADPH + H+ (R00248, EC 1.4.1.13). Catalysed by glutamate synthase (NADPH) large chain: gltB (GN304_03385); glutamate synthase (NADPH) small chain: GN304_03380.
L-Glutamine => L-Glutamate. 2 L-Glutamate + NADP+ <=> L-Glutamine + 2-Oxoglutarate + NADPH + H+ (R00114, EC 1.4.1.13). Catalysed by glutamate synthase (NADPH) large chain: gltB; glutamate synthase (NADPH) small chain: GN304_03380.
CO2 => HCO3-. HCO3- + H+ <=> CO2 + H2O (R10092, EC 4.2.1.1). Catalysed by carbonic anhydrase: GN304_03085.

The pathway described above: Nitrogen metabolism - Bombella sp. ESL0368
KEGG pathway bob00910
Class: Metabolism > Energy metabolism
